S-adenosyl-L-methionine biosynthesis in Serinicoccus hydrothermalis

Class: Amino-acid biosynthesis. Proteins placed by automatic annotation (unreviewed entries).

Sub-pathway: S-adenosyl-L-methionine from L-methionine
Step 1 of 1: methionine adenosyltransferase (EC 2.5.1.6). Genes: metK (SGUI_0201, A0A1B1N845)
  L-methionine + ATP + H2O = S-adenosyl-L-methionine + phosphate + diphosphate [RHEA:21080]
